Galactose metabolism in Charadrius vociferus

Class: Carbohydrate metabolism. Proteins placed by automatic annotation (unreviewed entries).

Member: aldose 1-epimerase (EC 5.1.3.3). Genes: N301_02052 (A0A0A0AZ81)
  alpha-D-glucose = beta-D-glucose [RHEA:10264]
  alpha-D-galactose = beta-D-galactose [RHEA:28675]
Member: UDP-glucose--hexose-1-phosphate uridylyltransferase (EC 2.7.7.12). Genes: N301_09207 (A0A0A0AR54)
  alpha-D-galactose 1-phosphate + UDP-alpha-D-glucose = alpha-D-glucose 1-phosphate + UDP-alpha-D-galactose [RHEA:13989]
